Organism: Parabacteroides goldsteinii dnLKV18
Category: Metabolite Pathway / Metabolic
Propagated by homology from SMP0002076

Description:
Most bacteria, including Escherichia coli, are composed of murein which protects and stabilizes the cell wall. Over half of the murein is broken down by Escherichia coli and recycled for the next generation. The main muropeptide is GlcNAc-anhydro-N-acetylmuramic acid (anhMurNAc)-l-Ala-γ-d-Glu-meso-Dap-d-Ala which enters the cytoplasm by AmpG protein. The peptide is then released from the muropeptide. 1,6-Anhydro-N-acetylmuramic acid (anhMurNAc) is recycled by its conversion to N-acetylglucosamine-phosphate (GlcNAc-P). The sugar is phosphorylated by anhydro-N-acetylmuramic acid kinase (AnmK) to produce MurNAc-P. Etherase cleaves MurNAc-P to produce N-acetyl-D-glucosamine 6-phosphate. The product can undergo further degradation or be recycled into peptidoglycan monomers. The pathway's final product is a peptidoglycan biosynthesis precursor, UDP-N-acetyl-α-D-muramate. The enzyme muropeptide ligase (mpl), attaches the recovered Ala-Glu-DAP tripeptide to the precursor UDP-N-acetyl-α-D-muramate to return to the peptide to the peptidoglycan biosynthetic pathway to synthesize the cell wall.

Proteins:
Serine acetyltransferase; Aspartate--ammonia ligase; N-acetylmuramic acid 6-phosphate etherase; N-acetylglucosamine-6-phosphate deacetylase; Phosphoglucosamine mutase; N-acetylmuramoyl-L-alanine amidase

Genes in the diagram:
C803_04578

Compounds and other labels in the diagram:
1,6-anhydro-N-acetyl-β-muramate; Acetic acid; Acetyl-CoA; Adenosine diphosphate; Adenosine triphosphate; Coenzyme A; D-glucosamine 6-phosphate; D-Lactic acid; diphosphate; GlcNAc-1,6-anhMurNAc-L-Ala-?-D-Glu-DAP-D-Ala; Glucosamine-1P; Hydrogen Ion; L-Ala-γ-D-Glu-DAP-D-Ala; Lipopolysaccharide; N-Acetyl-D-glucosamine; N-Acetyl-D-Glucosamine 6-Phosphate; N-Acetyl-glucosamine 1-phosphate; N-acetyl-β-D-glucosamine(anhydrous)-N-acetylmuramate; N-Acetylmuramate 6-phosphate; Protein; Uridine diphosphate-N-acetylglucosamine; Uridine triphosphate; Water

Reactions among these elements:
1. N-Acetylmuramate 6-phosphate + Water <=> N-Acetyl-D-Glucosamine 6-Phosphate + D-Lactic acid; catalysed by N-acetylmuramic acid 6-phosphate etherase
2. N-Acetyl-D-Glucosamine 6-Phosphate + Water => D-glucosamine 6-phosphate + Acetic acid; catalysed by N-acetylglucosamine-6-phosphate deacetylase
3. D-glucosamine 6-phosphate <=> Glucosamine-1P; catalysed by phosphoglucosamine mutase

Pathway: 1,6-Anhydro-N-acetylmuramic Acid Recycling (SMP0475261, PW496296)